A KEGG organism pathway
Organism: Brucella pseudintermedia (Prokaryotes > Bacteria > Alphaproteobacteria > Brucella)
The steps and any description are KEGG's general ones. This genome's genes are matched to them by orthology.

Reaction sequence 1 (genes listed for only part of it):
(1) UDP-N-acetyl-alpha-D-glucosamine => UDP-3-O-(3-hydroxytetradecanoyl)-N-acetylglucosamine. (3R)-3-Hydroxytetradecanoyl-[acyl-carrier protein] + UDP-N-acetyl-alpha-D-glucosamine <=> Acyl-carrier protein + UDP-3-O-(3-hydroxytetradecanoyl)-N-acetylglucosamine (R04567, EC 2.3.1.129). Catalysed by UDP-N-acetylglucosamine acyltransferase: lpxA (NIK97_03500).
(2) UDP-3-O-(3-hydroxytetradecanoyl)-N-acetylglucosamine => UDP-3-O-(3-hydroxytetradecanoyl)-D-glucosamine. UDP-3-O-(3-hydroxytetradecanoyl)-N-acetylglucosamine + H2O <=> UDP-3-O-(3-hydroxytetradecanoyl)-D-glucosamine + Acetate (R04587, EC 3.5.1.108). Catalysed by UDP-3-O-[3-hydroxymyristoyl] N-acetylglucosamine deacetylase: lpxC (NIK97_04830).
(3) UDP-3-O-(3-hydroxytetradecanoyl)-D-glucosamine => UDP-2,3-bis(3-hydroxytetradecanoyl)glucosamine. UDP-3-O-(3-hydroxytetradecanoyl)-D-glucosamine + (3R)-3-Hydroxytetradecanoyl-[acyl-carrier protein] <=> UDP-2,3-bis(3-hydroxytetradecanoyl)glucosamine + Acyl-carrier protein (R04550, EC 2.3.1.191). Catalysed by UDP-3-O-[3-hydroxymyristoyl] glucosamine N-acyltransferase: lpxD (NIK97_03510).
(4) UDP-2,3-bis(3-hydroxytetradecanoyl)glucosamine => Lipid X. UDP-2,3-bis(3-hydroxytetradecanoyl)glucosamine + H2O <=> UMP + Lipid X (R04549, EC 3.6.1.54). Catalysed by UDP-2,3-diacylglucosamine hydrolase: NIK97_03495.
(5) UDP-2,3-bis(3-hydroxytetradecanoyl)glucosamine + Lipid X => Lipid A disaccharide. UDP-2,3-bis(3-hydroxytetradecanoyl)glucosamine + Lipid X <=> UDP + Lipid A disaccharide (R04606, EC 2.4.1.182). Catalysed by lipid-A-disaccharide synthase: lpxB (NIK97_03490).
(6) Lipid A disaccharide => 2,3,2'3'-Tetrakis(3-hydroxytetradecanoyl)-D-glucosaminyl-1,6-beta-D-glucosamine 1,4'-bisphosphate. ATP + Lipid A disaccharide <=> ADP + 2,3,2'3'-Tetrakis(3-hydroxytetradecanoyl)-D-glucosaminyl-1,6-beta-D-glucosamine 1,4'-bisphosphate (R04657, EC 2.7.1.130). Catalysed by tetraacyldisaccharide 4'-kinase: lpxK (NIK97_14755).
(7) 2,3,2'3'-Tetrakis(3-hydroxytetradecanoyl)-D-glucosaminyl-1,6-beta-D-glucosamine 1,4'-bisphosphate => 3-Deoxy-D-manno-octulosonyl-lipid IV(A). 2,3,2'3'-Tetrakis(3-hydroxytetradecanoyl)-D-glucosaminyl-1,6-beta-D-glucosamine 1,4'-bisphosphate + CMP-3-deoxy-D-manno-octulosonate <=> 3-Deoxy-D-manno-octulosonyl-lipid IV(A) + CMP (R04658, EC 2.4.99.12). Catalysed by 3-deoxy-D-manno-octulosonic-acid transferase: waaA (NIK97_14760).
(8) 3-Deoxy-D-manno-octulosonyl-lipid IV(A) => KDO2-lipid IVA. 3-Deoxy-D-manno-octulosonyl-lipid IV(A) + CMP-3-deoxy-D-manno-octulosonate <=> KDO2-lipid IVA + CMP (R05074, EC 2.4.99.13). Catalysed by 3-deoxy-D-manno-octulosonic-acid transferase: waaA.
(9) KDO2-lipid IVA => Lauroyl-KDO2-lipid IV(A). Dodecanoyl-[acyl-carrier protein] + KDO2-lipid IVA <=> Lauroyl-KDO2-lipid IV(A) + Acyl-carrier protein (R05146, EC 2.3.1.241). Catalysed by Kdo2-lipid IVA lauroyltransferase/acyltransferase: NIK97_01980.
(10) Lauroyl-KDO2-lipid IV(A) => KDO2-lipid A. Reaction R05075. No gene is listed for this step.

Further reactions:
1-Dephospho-KDO2-lipid A => 1-PEtN-KDO2-lipid A. Phosphatidylethanolamine + 1-Dephospho-KDO2-lipid A <=> Diacylglycerol + 1-PEtN-KDO2-lipid A (R12202, EC 2.7.8.43). Catalysed by lipid A ethanolaminephosphotransferase: NIK97_08000.
KDO2-lipid A => KDO2-lipid A 1-(2-aminoethyl diphosphate). Phosphatidylethanolamine + KDO2-lipid A <=> Diacylglycerol + KDO2-lipid A 1-(2-aminoethyl diphosphate) (R11555, EC 2.7.8.43). Catalysed by lipid A ethanolaminephosphotransferase: NIK97_08000.
KDO2-lipid A 1-(2-aminoethyl diphosphate) => KDO2-lipid A 1,4'-bis(2-aminoethyl diphosphate). Phosphatidylethanolamine + KDO2-lipid A 1-(2-aminoethyl diphosphate) <=> Diacylglycerol + KDO2-lipid A 1,4'-bis(2-aminoethyl diphosphate) (R11557, EC 2.7.8.43). Catalysed by lipid A ethanolaminephosphotransferase: NIK97_08000.
Octadecanoyl-[acyl-carrier protein] + H. pylori KDO2-lipid IVA <=> Stearoyl-KDO2-lipid IVA + Acyl-carrier protein (R12193, EC 2.3.1.-). Catalysed by Kdo2-lipid IVA lauroyltransferase/acyltransferase: NIK97_01980.
3-Deoxy-D-manno-octulosonyl-lipid IV(A) + CMP-3-deoxy-D-manno-octulosonate <=> Di[3-deoxy-D-manno-octulosonyl]-lipid IV(A) + CMP (R06285, EC 2.4.99.13). Catalysed by 3-deoxy-D-manno-octulosonic-acid transferase: waaA.

Name of this pathway: Lipopolysaccharide biosynthesis - Brucella pseudintermedia
KEGG pathway bpsn00540
Class: Metabolism > Glycan biosynthesis and metabolism
